Pyruvate metabolism in Eubacterium oxidoreducens DSM 3217
Subsystem of AGORA2 Eubacterium oxidoreducens DSM 3217, a genome-scale metabolic model of Eubacterium oxidoreducens DSM 3217, version 2.01. It holds 10 reactions and 22 genes.

- Acetate + ATP ⇌ Acetyl phosphate + ADP in the cytosol. acetate kinase (EC 2.7.2.1), encoded by BLS20_RS07555.
- Acetyl-CoA + phosphate ⇌ Acetyl phosphate + CoA in the cytosol. phosphotransacetylase (EC 2.3.1.8), encoded by BLS20_RS07560.
- D-Glyceraldehyde + H+ + NADH ⇌ Glycerol + NAD+ in the cytosol. alcohol dehydrogenase (glycerol) (EC 1.1.1.1), encoded by BLS20_RS08195 or BLS20_RS04390.
- butanol + NAD+ ⇌ Butanal + H+ + NADH in the cytosol. alcohol dehydrogenase (butanol) (EC 1.1.1.-), encoded by BLS20_RS01830 and unknown gene.
- H2O + (R)-S-lactoylglutathionate(1-) → Reduced glutathione + H+ + D-lactate in the cytosol. Hydroxyacylglutathione Hydrolase (EC 3.1.2.6), encoded by BLS20_RS02550.
- L-malate + NADP+ → CO2 + NADPH + Pyruvate in the cytosol. Malic Enzyme (NADP) (EC 1.1.1.40), encoded by BLS20_RS04240.
- CoA + Pyruvate → Acetyl-CoA + Formate in the cytosol. pyruvate formate lyase (EC 2.3.1.54), encoded by (BLS20_RS08460 or BLS20_RS00945) or (BLS20_RS08465 or BLS20_RS00950).
- Acetyl-CoA + Carboxybiotin-carboxyl-carrier protein → Holocarboxylase (biotin covalent bound to Lys residue of apoC) + Malonyl-CoA in the cytosol. Acetyl-CoA:carbon-dioxide ligase (ADP-forming) (EC 6.4.1.2), encoded by unknown gene and BLS20_RS07065.
- Acetyl-CoA + CO2 + Reduced ferredoxin ⇌ CoA + Oxidized ferredoxin + H+ + Pyruvate in the cytosol. Pyruvate-flavodoxin oxidoreductase (EC 1.2.7.-) (EC 1.2.7.1), encoded by (BLS20_RS12365 or BLS20_RS00900) or (BLS20_RS12350 or BLS20_RS00915) or (BLS20_RS00910 or BLS20_RS12355) or BLS20_RS12360 or (BLS20_RS08440 or BLS20_RS10345).
- Dihydroxyacetone phosphate → methylglyoxal + phosphate in the cytosol. Methylglyoxal Synthase (EC 4.2.3.3), encoded by BLS20_RS03370.